Organism: [Borrelia] chilensis. Proteins placed by automatic annotation (unreviewed entries).

Sub-pathway: sn-glycerol 3-phosphate from glycerol
Step 1 of 1: glycerol kinase (EC 2.7.1.30). Genes: glpK (OY14_01185, A0A0A7UUZ6)
  glycerol + ATP = sn-glycerol 3-phosphate + ADP + H(+) [RHEA:21644]

Pathway: glycerol degradation via glycerol kinase pathway (polyol metabolism) in [Borrelia] chilensis.
